A KEGG organism pathway
Organism: Corynebacterium glutamicum ATCC 13032 (Bielefeld) (Prokaryotes > Bacteria > Actinomycetota > Corynebacterium)
The steps and any description are KEGG's general ones. This genome's genes are matched to them by orthology.

## Reaction sequence 1
Step 1: Acetyl-CoA <=> Acetyl phosphate. Acetyl-CoA + Orthophosphate <=> CoA + Acetyl phosphate (R00230, EC 2.3.1.8). Catalysed by phosphate acetyltransferase: pta (cg3048).
Step 2: Acetyl phosphate <=> Acetate. ATP + Acetate <=> ADP + Acetyl phosphate (R00315, EC 2.7.2.1). Catalysed by acetate kinase: ackA (cg3047).

## Reaction sequence 2 (genes listed for only part of it)
Step 1: Acetyl-CoA => Pyruvate. Reaction R01196 or R10866. No gene is listed for this step.
Step 2: Pyruvate => Phosphoenolpyruvate. ATP + Pyruvate + H2O <=> AMP + Phosphoenolpyruvate + Orthophosphate (R00199, EC 2.7.9.2). Catalysed by pyruvate, water dikinase: cg0642, cg0644.
Step 3: Phosphoenolpyruvate => Oxaloacetate. Orthophosphate + Oxaloacetate <=> H2O + Phosphoenolpyruvate + CO2 (R00345, EC 4.1.1.31). Catalysed by phosphoenolpyruvate carboxylase: ppc (cg1787).
* Alternative to steps 2-3: Pyruvate => Oxaloacetate. ATP + Pyruvate + HCO3- <=> ADP + Orthophosphate + Oxaloacetate (R00344, EC 6.4.1.1). Catalysed by pyruvate carboxylase: pyc (cg0791).
Step 4: Oxaloacetate => (S)-Malate. (S)-Malate + NAD+ <=> Oxaloacetate + NADH + H+ (R00342, EC 1.1.1.37). Catalysed by malate dehydrogenase: mdh (cg2613).
Step 5: (S)-Malate <=> Fumarate. (S)-Malate <=> Fumarate + H2O (R01082, EC 4.2.1.2). Catalysed by fumarate hydratase, class II: fum (cg1145).
Step 6: Fumarate <=> Succinate. Quinone + Succinate <=> Hydroquinone + Fumarate (R02164, EC 1.3.5.1). Catalysed by succinate dehydrogenase flavoprotein subunit: sdhA (cg0446); succinate dehydrogenase iron-sulfur subunit: sdhB (cg0447); succinate dehydrogenase cytochrome b subunit: sdhCD (cg0445).
Step 7: Succinate => Succinyl-CoA. ATP + Succinate + CoA <=> ADP + Orthophosphate + Succinyl-CoA (R00405, EC 6.2.1.5). Catalysed by succinyl-CoA synthetase alpha subunit: sucD (cg2836); succinyl-CoA synthetase beta subunit: sucC (cg2837).
Step 8: Succinyl-CoA => 2-Oxoglutarate. Reaction R01197. No gene is listed for this step.
Step 9: 2-Oxoglutarate => Isocitrate. Isocitrate + NADP+ <=> 2-Oxoglutarate + CO2 + NADPH + H+ (R00267, EC 1.1.1.42). Catalysed by isocitrate dehydrogenase: icd (cg0766).
Step 10: Isocitrate => cis-Aconitate. Isocitrate <=> cis-Aconitate + H2O (R01900, EC 4.2.1.3). Catalysed by aconitate hydratase: acn (cg1737).
Step 11: cis-Aconitate => Citrate. Citrate <=> cis-Aconitate + H2O (R01325, EC 4.2.1.3). Catalysed by aconitate hydratase: acn.
Step 12: Citrate => (3S)-Citryl-CoA. Reaction R01322. No gene is listed for this step.
Step 13: (3S)-Citryl-CoA => Oxaloacetate + Acetyl-CoA. Reaction R00354. No gene is listed for this step.

## Further reactions
* (S)-Methylmalonyl-CoA => (R)-Methylmalonyl-CoA. (R)-Methylmalonyl-CoA <=> (S)-Methylmalonyl-CoA (R02765, EC 5.1.99.1). Catalysed by methylmalonyl-CoA/ethylmalonyl-CoA epimerase: cg1373.
* (R)-Methylmalonyl-CoA <=> Succinyl-CoA (R00833, EC 5.4.99.2). Catalysed by methylmalonyl-CoA mutase: mcmB (cg1725), mcmA (cg1726).
* Acetoacetyl-CoA => Acetyl-CoA. 2 Acetyl-CoA <=> CoA + Acetoacetyl-CoA (R00238, EC 2.3.1.9). Catalysed by acetyl-CoA C-acetyltransferase: pcaF (cg2625).
* 10-Formyltetrahydrofolate => 5,10-Methenyltetrahydrofolate. 5,10-Methenyltetrahydrofolate + H2O <=> 10-Formyltetrahydrofolate + H+ (R01655, EC 3.5.4.9). Catalysed by methylenetetrahydrofolate dehydrogenase (NADP+) / methenyltetrahydrofolate cyclohydrolase: folD (cg0750).
* 5,10-Methenyltetrahydrofolate => 5,10-Methylenetetrahydrofolate. 5,10-Methylenetetrahydrofolate + NADP+ <=> 5,10-Methenyltetrahydrofolate + NADPH (R01220, EC 1.5.1.5). Catalysed by methylenetetrahydrofolate dehydrogenase (NADP+) / methenyltetrahydrofolate cyclohydrolase: folD.
* 5,10-Methylenetetrahydrofolate => 5-Methyltetrahydrofolate. 5-Methyltetrahydrofolate + NAD+ <=> 5,10-Methylenetetrahydrofolate + NADH + H+ (R07168, EC 1.5.1.54). Catalysed by methylenetetrahydrofolate reductase (NADH): metF (cg2383).

This pathway is Carbon fixation pathways in prokaryotes - Corynebacterium glutamicum ATCC 13032 (Bielefeld).
KEGG pathway cgb00720
Class: Metabolism > Energy metabolism

Carbon fixation is an important pathway for autotrophs living in various environments. Plants and cyanobacteria fix CO2 as organic compounds using solar energy mainly by the reductive pentose phosphate cycle (also called Calvin cycle, Calvin-Benson cycle, or Calvin-Benson-Bassham cycle). There are, at least, five additional carbon fixation pathways known to exist in autotrophic bacteria and archaea, which differ in reducing compounds, energy source, and oxygen sensitivity of enzymes. (i) The reductive citric acid cycle (Arnon-Buchanan cycle) is found in microaerophiles and anaerobes, such as green sulfur bacteria. In one complete turn of this cycle, four molecules of CO2 are fixed by the enzymes that are sensitive to oxygen, resulting in the production of one molecule of oxaloacetate, which is itself an intermediate of the cycle. (ii) The reductive acetyl-CoA pathway (Wood-Ljungdahl pathway) is found in strictly anaerobic bacteria and archaea (Proteobacteria, Planctomycetes, Spirochaetes, and Euryarchaeota), some of which are methane-forming. A bifunctional enzyme, carbon monoxide dehydrogenase/acetyl-CoA synthase, catalyzes the reactions from CO2 to CO and from CO2 to a methyl group, and then to generate acetyl-CoA. (iii) The 3-hydroxypropionate bicycle is found in some green non-sulphur bacteria of the family Chloroflexaceae. In one complete turn of this bicycle, three molecules of bicarbonate are converted into one molecule of pyruvate. In addition, this bicycle provides the secondary benefit of useful intermediates for biosynthesis: acetyl-CoA, glyoxylate, and succinyl-CoA. (iv) The hydroxypropionate-hydroxybutyrate cycle is found in aerobic Crenarchaeota, Acidianus, Metallosphaera, and Sulfolobales. Some of the intermediates and the carboxylation reactions are the same as in the 3-hydroxypropionate bicycle. One complete turn of this cycle generates two molecules of acetyl-CoA, one of which is reutilized in the the cycle and the other is removed for cell material biosynthesis. (v) The dicarboxylate-hydroxybutyrate cycle was named after its intermediates: succinate (a kind of dicarboxylate) and hydroxybutyrate. This cycle has been found only in Ignicoccus hospitals, a strictly anaerobic hyperthermophilic archaea. Recent genome study suggests that this cycle may exist in Desulfurococcales (to which Ignicoccus belongs) and Thermoproteales (a taxon close to the origin of archaea). The first half of the cycle, from acetyl-CoA to succinate-CoA, corresponds to the reductive citric acid cycle and the latter half of the cycle, from succinate-CoA to two molecules of acetyl-CoA, corresponds to the hydroxypropionate-hydroxybutyrate cycle.

## Modules complete in this genome
* Phosphate acetyltransferase-acetate kinase pathway, acetyl-CoA => acetate (M00579)
